FMN biosynthesis in Pedobacter miscanthi

Class: Cofactor biosynthesis. Proteins placed by automatic annotation (unreviewed entries).

Sub-pathway: FMN from riboflavin (ATP route)
Step 1 of 1: riboflavin kinase (EC 2.7.1.26); FAD synthase (EC 2.7.7.2). Genes: DRW42_14025 (A0A366KX31)
  riboflavin + ATP = FMN + ADP + H(+) [RHEA:14357]
  FMN + ATP + H(+) = FAD + diphosphate [RHEA:17237]
